Organism: Homo sapiens

Predicted complexes listed under this subunit:
1. LYPD6, [this subunit], TMEM245 [hu.MAP]
2. LYPD6, [this subunit], METTL9, S1PR5, TMEM245 [hu.MAP2]

Subunit: TMEM68